Organism: Methanotorris igneus Kol 5. Proteins placed by automatic annotation (unreviewed entries).

Sub-pathway: 2-oxobutanoate from pyruvate
Step 1 of 3: (R)-citramalate synthase (EC 2.3.3.21). Genes: cimA (Metig_1316, F6BEQ6)
  pyruvate + acetyl-CoA + H2O = (3R)-citramalate + CoA + H(+) [RHEA:19045]

Sub-pathway: L-isoleucine from 2-oxobutanoate
Step 1 of 4: acetolactate synthase (EC 2.2.1.6). Genes: Metig_0704 (F6BCP3), Metig_0705 (F6BCP4)
  2 pyruvate + H(+) = (2S)-2-acetolactate + CO2 [RHEA:25249]
Step 2 of 4: ketol-acid reductoisomerase (NADP(+)) (EC 1.1.1.86); ketol-acid reductoisomerase [NAD(P)(+)] (EC 1.1.1.383); ketol-acid reductoisomerase (NAD(+)) (EC 1.1.1.382). Genes: ilvC (Metig_0703, F6BCP2)
  (2R)-2,3-dihydroxy-3-methylbutanoate + NADP(+) = (2S)-2-acetolactate + NADPH + H(+) [RHEA:22068]
  (2R,3R)-2,3-dihydroxy-3-methylpentanoate + NADP(+) = (S)-2-ethyl-2-hydroxy-3-oxobutanoate + NADPH + H(+) [RHEA:13493]
  (2R)-2,3-dihydroxy-3-methylbutanoate + NAD(+) = (2S)-2-acetolactate + NADH + H(+) [RHEA:30627]
Step 3 of 4: dihydroxy-acid dehydratase (EC 4.2.1.9). Genes: ilvD (Metig_0381, F6BB52)
  (2R,3R)-2,3-dihydroxy-3-methylpentanoate = (S)-3-methyl-2-oxopentanoate + H2O [RHEA:27694]
  (2R)-2,3-dihydroxy-3-methylbutanoate = 3-methyl-2-oxobutanoate + H2O [RHEA:24809]
Step 4 of 4: branched-chain-amino-acid transaminase (EC 2.6.1.42). Genes: ilvE (Metig_1286, F6BEM6)
  L-leucine + 2-oxoglutarate = 4-methyl-2-oxopentanoate + L-glutamate [RHEA:18321]
  L-valine + 2-oxoglutarate = 3-methyl-2-oxobutanoate + L-glutamate [RHEA:24813]
  L-isoleucine + 2-oxoglutarate = (S)-3-methyl-2-oxopentanoate + L-glutamate [RHEA:24801]

Pathway: L-isoleucine biosynthesis (amino-acid biosynthesis) in Methanotorris igneus Kol 5.
